Pathway: Chlorocyclohexane and chlorobenzene degradation - Candidatus Lokiarchaeum ossiferum
KEGG pathway lob00361
Organism: Candidatus Lokiarchaeum ossiferum (Prokaryotes > Archaea > Promethearchaeota > Lokiarchaeum)
Derived from the reference map by orthology, which does not show that the pathway is active here.
Class: Metabolism > Xenobiotics biodegradation and metabolism

## Reactions
  2,5-Dichloro-carboxymethylenebut-2-en-4-olide => 2,5-Dichloro-4-oxohex-2-enedioate. 2,5-Dichloro-carboxymethylenebut-2-en-4-olide + H2O <=> 2,5-Dichloro-4-oxohex-2-enedioate (R06835, EC 3.1.1.45). Catalysed by carboxymethylenebutenolidase: NEF87_000486.
  Chloroacetic acid => Glycolate. Chloroacetic acid + H2O <=> Glycolate + Hydrochloric acid (R05287, EC 3.8.1.2). Catalysed by 2-haloacid dehalogenase: NEF87_000265.
  cis-2-Chloro-4-carboxymethylenebut-2-en-1,4-olide => 2-Chloromaleylacetate. cis-2-Chloro-4-carboxymethylenebut-2-en-1,4-olide + H2O <=> 2-Chloromaleylacetate (R05511, EC 3.1.1.45). Catalysed by carboxymethylenebutenolidase: NEF87_000486.
  trans-4-Carboxymethylenebut-2-en-4-olide => 2-Maleylacetate. trans-4-Carboxymethylenebut-2-en-4-olide + H2O <=> 2-Maleylacetate (R06838, EC 3.1.1.45). Catalysed by carboxymethylenebutenolidase: NEF87_000486.
  cis-4-Carboxymethylenebut-2-en-4-olide => 2-Maleylacetate. cis-4-Carboxymethylenebut-2-en-4-olide + H2O <=> 2-Maleylacetate (R03893, EC 3.1.1.45). Catalysed by carboxymethylenebutenolidase: NEF87_000486.
  Protoanemonin => cis-Acetylacrylate. Protoanemonin + H2O <=> cis-Acetylacrylate (R05510, EC 3.1.1.45). Catalysed by carboxymethylenebutenolidase: NEF87_000486.
  2,3,5-Trichlorodienelactone => 2,3,5-Trichloromaleylacetate. 2,3,5-Trichlorodienelactone + H2O <=> 2,3,5-Trichloromaleylacetate (R09136, EC 3.1.1.45). Catalysed by carboxymethylenebutenolidase: NEF87_000486.
